3-chlorocatechol degradation in Alcaligenes pakistanensis

Class: Aromatic compound metabolism. Proteins placed by automatic annotation (unreviewed entries).

Other members. Genes: catB (GCM10010096_26420, A0A8H9M9C7)
